One subsystem of AGORA2 Providencia rettgeri Dmel1, a genome-scale metabolic model of Providencia rettgeri Dmel1, version 2.01: 23 reactions and 48 genes.
Reactions are grouped by the subsystem they have in other AGORA2 strains.

1. ATP:D-allose 6-phosphotransferase
   D-Allose + ATP ⇌ ADP + D-Allose 6-phosphate + H+  (cytoplasm)
   Genes: WP_004906785.1

2. alpha-D-mannosyl-3-phosphoglycerate phosphohydrolase
   2-(alpha-D-Mannosyl)-3-phosphoglycerate + H2O ⇌ H+ + 2(alpha-D-Mannosyl)-D-glycerate + phosphate  (cytoplasm)
   Genes: WP_004909132.1

3. ATP:erythritol 4-phosphotransferase
   ATP + Erythritol ⇌ ADP + D-Erythritol 4-phosphate  (cytoplasm)
   Genes: OOC_RS02445 or WP_004265295.1

4. D-Fructose 1-Phosphate D-Glyceraldehyde-3-Phosphate-Lyase, EC 4.1.2.13
   D-Fructose 1-phosphate ⇌ Dihydroxyacetone phosphate + D-Glyceraldehyde  (cytoplasm)
   Genes: OOC_RS17630

5. Rhamnulose-1-phosphate aldolase, EC 4.1.2.19
   L-Rhamnulose 1-phosphate ⇌ Dihydroxyacetone phosphate + (S)-lactaldehyde  (cytoplasm)
   Genes: OOC_RS16040 or rhaD [WP_004913496.1]

6. Triokinase, EC 2.7.1.28
   ATP + D-Glyceraldehyde → ADP + Glyceraldehyde 3-phosphate + H+  (cytoplasm)
   Genes: WP_004907771.1 or I6L80_RS20380 [WP_004907817.1] or OOC_RS04125 or OOC_RS04230

7. Fructose-2, 6-Bisphosphate 2-Phosphatase, EC 3.1.3.46
   beta-D-fructofuranose 2,6-bisphosphate(4-) + H2O → D-Fructose 6-phosphate + phosphate  (cytoplasm)
   Genes: OOC_RS12765 or OOC_RS16200

8. ADP:D-fructose-6-phosphate 1-phosphotransferase
   ADP + D-Fructose 6-phosphate ⇌ AMP + D-Fructose 1,6-bisphosphate + H+  (cytoplasm)
   Genes: WP_004906700.1 or WP_004915011.1 or OOC_RS18925 or OOC_RS01595

9. mannitol-1-phosphate 5-dehydrogenase, EC 1.1.1.17
   D-Mannitol 1-phosphate + NAD+ ⇌ D-Fructose 6-phosphate + H+ + NADH  (cytoplasm)
   Genes: WP_004912530.1 or OOC_RS14125 or OOC_RS14125 or WP_004912530.1

10. Mannose-6-Phosphate Isomerase, EC 5.3.1.8
   D-Mannose 6-phosphate ⇌ D-Fructose 6-phosphate  (cytoplasm)
   Genes: WP_004910968.1 or OOC_RS11305

11. sorbitol-6-phosphate dehydrogenase, EC 1.1.1.140
   NAD+ + D-Sorbitol 6-phosphate ⇌ D-Fructose 6-phosphate + H+ + NADH  (cytoplasm)
   Genes: OOC_RS08200 or OOC_RS08200

12. Fucokinase, EC 2.7.1.52
   ATP + L-fucose → ADP + L-Fucose 1-phosphate + H+  (cytoplasm)
   Genes: OOC_RS16090 or WP_004913528.1 or fruK [WP_004253135.1] or OOC_RS12975

13. Hexokinase (D-Mannose:ATP), EC 2.7.1.1, 2.7.1.7
   ATP + D-Mannose → ADP + H+ + D-Mannose 6-phosphate  (cytoplasm)

14. Phosphomannomutase, EC 5.4.2.8
   D-Mannose 1-phosphate ⇌ D-Mannose 6-phosphate  (cytoplasm)
   Genes: WP_004906970.1 or OOC_RS02270

15. Mannose-1-Phosphate Guanylyltransferase (GDP), EC 2.7.7.22
   GDP + H+ + D-Mannose 1-phosphate → GDP-alpha-D-mannose(2-) + phosphate  (cytoplasm)
   Genes: OOC_RS02275 or OOC_RS02275

16. GDP-D-Mannose Dehydratase, EC 4.2.1.47
   GDP-alpha-D-mannose(2-) → GDP-4-dehydro-6-deoxy-alpha-D-mannose(2-) + H2O  (cytoplasm)
   Genes: OOC_RS02290 or WP_004906976.1

17. GDP-L-Fucose Synthase, EC 1.1.1.271
   GDP-4-dehydro-6-deoxy-alpha-D-mannose(2-) + H+ + NADPH → GDP-L-fucose(2-) + NADP+  (cytoplasm)
   Genes: OOC_RS02285

18. D-mannitol dehydrogenase, EC 1.1.1.67, 1.1.1.11
   D-Mannitol + NAD+ ⇌ D-Fructose + H+ + NADH  (cytoplasm)
   Genes: OOC_RS09370

19. Hexokinase (D-Fructose:ATP), EC 2.7.1.1, 2.7.1.4
   ATP + D-Fructose → ADP + D-Fructose 6-phosphate + H+  (cytoplasm)
   Genes: WP_004913771.1 or OOC_RS16545 or WP_004914655.1

20. xylose isomerase, EC 5.3.1.5
   D-glucose ⇌ D-Fructose  (cytoplasm)
   Genes: WP_004912900.1 or WP_004907868.1 or OOC_RS19330 or WP_004915231.1

21. rhamnulokinase, EC 2.7.1.5
   ATP + L-Rhamnulose → ADP + H+ + L-Rhamnulose 1-phosphate  (cytoplasm)
   Genes: WP_004913490.1 or OOC_RS16030

22. D-Sorbitol Dehydrogenase (D-Fructose Producing), EC 1.1.1.14, 1.1.1.15
   NAD+ + D-glucitol → D-Fructose + H+ + NADH  (cytoplasm)
   Genes: OOC_RS09335 or OOC_RS04215 or WP_004912684.1

23. salicylaldehyde:NAD+ oxidoreductase
   H2O + NAD+ + Salicylaldehyde ⇌ 2 H+ + NADH + Salicylic acid, o-Hydroxybenzoic acid  (cytoplasm)
   Genes: WP_004906793.1 or OOC_RS01775 or I6L80_RS10215 [WP_004912316.1]

Genes: WP_004906785.1, WP_004906700.1, WP_004915011.1, OOC_RS18925, OOC_RS01595, WP_004909132.1, OOC_RS02445, WP_004265295.1, OOC_RS17630, OOC_RS12765, OOC_RS16200, OOC_RS16090, WP_004913528.1, fruK, OOC_RS12975, OOC_RS02285, OOC_RS02290, WP_004906976.1, WP_004913771.1, OOC_RS16545, WP_004914655.1, WP_004912530.1, OOC_RS14125, OOC_RS02275, WP_004910968.1, OOC_RS11305, OOC_RS09370, WP_004906970.1, OOC_RS02270, WP_004913490.1, OOC_RS16030, OOC_RS16040, rhaD, OOC_RS09335, OOC_RS04215, WP_004912684.1, OOC_RS08200, WP_004906793.1, OOC_RS01775, I6L80_RS10215, WP_004907771.1, I6L80_RS20380, OOC_RS04125, OOC_RS04230, WP_004912900.1, WP_004907868.1, OOC_RS19330, WP_004915231.1

Subsystem: Fructose and mannose metabolism